# Arachidonic acid metabolism - Moschus berezovskii (Chinese forest musk deer)
KEGG pathway mbez00590
Organism: Moschus berezovskii (Chinese forest musk deer) (Eukaryotes > Animals > Mammals > Artiodactyla)
Projected from a reference pathway through KEGG orthologs, so not all of it need apply to this organism.
Class: Metabolism > Lipid metabolism

Reactions
* Phosphatidylcholine <=> Arachidonate. Phosphatidylcholine + H2O <=> 1-Acyl-sn-glycero-3-phosphocholine + Arachidonate (R01317, EC 3.1.1.4). Catalysed by secretory phospholipase A2: PLA2G2F (129537646), PLA2G2C (129537648), PLA2G2D (129537649), PLA2G5 (129537650), PLA2G2E (129537651), PLA2G2A (129537652), PLA2G3 (129542734), PLA2G1B (129542877), PLA2G12B (129555727), PLA2G12A (129561895), 129564558; phospholipase B1, membrane-associated: PLB1 (129539607); cytosolic phospholipase A2: PLA2G4A (129551278), PLA2G4B (129562601), 129562711, PLA2G4D (129563204), PLA2G4F (129563217), PLA2G4E (129563236); calcium-independent phospholipase A2: PLA2G6 (129536476); HRAS-like suppressor 3: PLAAT3 (129548839).
* Arachidonate => Prostaglandin G2. Arachidonate + 2 Oxygen <=> Prostaglandin G2 (R01590, EC 1.14.99.1). Catalysed by prostaglandin-endoperoxide synthase 1: PTGS1 (129539593); prostaglandin-endoperoxide synthase 2: PTGS2 (129551280).
* Prostaglandin G2 => Prostaglandin H2. Prostaglandin H2 + Acceptor + H2O <=> Prostaglandin G2 + Reduced acceptor (R00073, EC 1.14.99.1). Catalysed by prostaglandin-endoperoxide synthase 1: PTGS1; prostaglandin-endoperoxide synthase 2: PTGS2.
* Prostaglandin F2alpha => 15-Keto-prostaglandin F2alpha. Prostaglandin F2alpha + NAD+ <=> 15-Keto-prostaglandin F2alpha + NADH + H+ (R02683, EC 1.1.1.141). Catalysed by 15-hydroxyprostaglandin dehydrogenase (NAD): HPGD (129557481).
* Prostaglandin H2 <=> Prostaglandin E2 (R02265, EC 5.3.99.3). Catalysed by microsomal prostaglandin-E synthase 2: PTGES2 (129539762); microsomal prostaglandin-E synthase 1: PTGES (129539656); cytosolic prostaglandin-E synthase: PTGES3 (129535665).
* Prostaglandin E2 => (5Z,13E)-11alpha-Hydroxy-9,15-dioxoprost-5,13-dienoate. Prostaglandin E2 + NAD+ <=> (5Z,13E)-11alpha-Hydroxy-9,15-dioxoprost-5,13-dienoate + NADH + H+ (R02580, EC 1.1.1.141). Catalysed by 15-hydroxyprostaglandin dehydrogenase (NAD): HPGD.
* (5Z,13E)-11alpha-Hydroxy-9,15-dioxoprost-5,13-dienoate => (5Z)-11alpha-Hydroxy-9,15-dioxoprostanoate. (5Z)-11alpha-Hydroxy-9,15-dioxoprostanoate + NAD+ <=> (5Z,13E)-11alpha-Hydroxy-9,15-dioxoprost-5,13-dienoate + NADH + H+ (R04556, EC 1.3.1.48). Catalysed by prostaglandin reductase 3: PTGR3 (129549660); prostaglandin reductase 1: PTGR1 (129557047); prostaglandin reductase 2: PTGR2 (129562968).
* (5Z,13E)-11alpha-Hydroxy-9,15-dioxoprost-5,13-dienoate => (5Z)-11alpha-Hydroxy-9,15-dioxoprostanoate. (5Z)-11alpha-Hydroxy-9,15-dioxoprostanoate + NADP+ <=> (5Z,13E)-11alpha-Hydroxy-9,15-dioxoprost-5,13-dienoate + NADPH + H+ (R04557, EC 1.3.1.48). Catalysed by prostaglandin reductase 3: PTGR3; prostaglandin reductase 1: PTGR1; prostaglandin reductase 2: PTGR2.
* Prostaglandin E2 => Prostaglandin F2alpha. Prostaglandin F2alpha + NADP+ <=> Prostaglandin E2 + NADPH + H+ (R02581, EC 1.1.1.184, 1.1.1.189). Catalysed by carbonyl reductase 1: 129549057, 129552260, 129552383, 129552388, 129552395, 129552403; carbonyl reductase 2: 129537984; carbonyl reductase 3: 129549060.
* Prostaglandin H2 <=> Prostaglandin D2 (R02266, EC 5.3.99.2). Catalysed by prostaglandin-H2 D-isomerase: PTGDS (129539832); prostaglandin-H2 D-isomerase / glutathione transferase: HPGDS (129561497).
* Prostaglandin D2 => 11-epi-Prostaglandin F2alpha. 11-epi-Prostaglandin F2alpha + NADP+ <=> Prostaglandin D2 + H+ + NADPH (R02799, EC 1.1.1.188). Catalysed by aldo-keto reductase family 1 member C3: 129547517, 129555459, 129559457, 129559483, 129559564, 129559569, 129559578, 129559602, 129559618, 129559630, 129559646.
* Prostaglandin H2 <=> Prostaglandin I2 (R02267, EC 5.3.99.4). Catalysed by prostacyclin synthase: PTGIS (129534825).
* Prostaglandin H2 <=> Thromboxane A2 (R02268, EC 5.3.99.5). Catalysed by thromboxane-A synthase: TBXAS1 (129552700).
* Prostaglandin H2 => Prostaglandin F2alpha. Thioredoxin + Prostaglandin H2 <=> Thioredoxin disulfide + Prostaglandin F2alpha (R09506, EC 1.11.1.20). Catalysed by prostamide/prostaglandin F2alpha synthase: PRXL2B (129551073).
* Arachidonate => 15(S)-HPETE. Arachidonate + Oxygen <=> 15(S)-HPETE (R01593, EC 1.13.11.33). Catalysed by arachidonate 15-lipoxygenase: 129542456; arachidonate 15-lipoxygenase (second type) / 8-lipoxygenase (S-type): ALOX15B (129543357).
* 15(S)-HPETE => (15S)-15-Hydroxy-5,8,11-cis-13-trans-eicosatetraenoate. 2 Glutathione + 15(S)-HPETE <=> Glutathione disulfide + (15S)-15-Hydroxy-5,8,11-cis-13-trans-eicosatetraenoate + H2O (R07035, EC 1.11.1.12). Catalysed by phospholipid-hydroperoxide glutathione peroxidase: GPX4 (129558181).
* 15(S)-HPETE <=> 15H-11,12-EETA (R07042, EC 1.14.14.1). Catalysed by cytochrome P450 family 2 subfamily C: 129555150, 129555520, 129555964, 129555969, 129555971, 129555972, 129555974, 129555975; cytochrome P450 family 2 subfamily J: 129540345, 129540908, 129540938, 129541372, 129541501.
* 15H-11,12-EETA => 11,12,15-THETA. 15H-11,12-EETA + H2O <=> 11,12,15-THETA (R07044, EC 1.14.14.1). Catalysed by cytochrome P450 family 2 subfamily J: 129540345, 129540908, 129540938, 129541372, 129541501.
* 15(S)-HPETE <=> 11H-14,15-EETA (R07043, EC 1.14.14.1). Catalysed by cytochrome P450 family 2 subfamily C: 129555150, 129555520, 129555964, 129555969, 129555971, 129555972, 129555974, 129555975; cytochrome P450 family 2 subfamily J: 129540345, 129540908, 129540938, 129541372, 129541501.
* 11H-14,15-EETA => 11,14,15-THETA. 11H-14,15-EETA + H2O <=> 11,14,15-THETA (R07045, EC 1.14.14.1). Catalysed by cytochrome P450 family 2 subfamily J: 129540345, 129540908, 129540938, 129541372, 129541501.
* Arachidonate => 5(S)-HPETE. Arachidonate + Oxygen <=> 5(S)-HPETE (R01595, EC 1.13.11.34). Catalysed by arachidonate 5-lipoxygenase: ALOX5 (129555613).
* 5(S)-HPETE => Leukotriene A4. 5(S)-HPETE <=> Leukotriene A4 + H2O (R03058, EC 1.13.11.34). Catalysed by arachidonate 5-lipoxygenase: ALOX5.
* Leukotriene A4 => Leukotriene B4. Leukotriene A4 + H2O <=> Leukotriene B4 (R03057, EC 3.3.2.6). Catalysed by leukotriene-A4 hydrolase: LTA4H (129536458).
* Leukotriene B4 => 12-Keto-leukotriene B4. Leukotriene B4 + NAD+ <=> 12-Keto-leukotriene B4 + H+ + NADH (R03863, EC 1.3.1.48). Catalysed by prostaglandin reductase 3: PTGR3; prostaglandin reductase 1: PTGR1; prostaglandin reductase 2: PTGR2.
* Leukotriene B4 => 12-Keto-leukotriene B4. Leukotriene B4 + NADP+ <=> 12-Keto-leukotriene B4 + H+ + NADPH (R03864, EC 1.3.1.48). Catalysed by prostaglandin reductase 3: PTGR3; prostaglandin reductase 1: PTGR1; prostaglandin reductase 2: PTGR2.
* Leukotriene A4 => Leukotriene C4. Leukotriene A4 + Glutathione <=> Leukotriene C4 (R03059, EC 4.4.1.20). Catalysed by leukotriene-C4 synthase: LTC4S (129558597).
* Leukotriene C4 => Leukotriene D4. Leukotriene C4 + H2O <=> Leukotriene D4 + L-Glutamate (R09875, EC 3.4.19.14). Catalysed by gamma-glutamyltranspeptidase / glutathione hydrolase / leukotriene-C4 hydrolase: GGT5 (129542458), 129542466.
* 5(S)-HPETE => 5(S)-HETE. 2 Glutathione + 5(S)-HPETE <=> Glutathione disulfide + 5(S)-HETE + H2O (R07034, EC 1.11.1.12). Catalysed by phospholipid-hydroperoxide glutathione peroxidase: GPX4.
* Arachidonate => 12(S)-HPETE. Arachidonate + Oxygen <=> 12(S)-HPETE (R01596, EC 1.13.11.31). Catalysed by arachidonate 12-lipoxygenase: ALOX12 (129542462), 129542473.
* 12(S)-HPETE <=> Hepoxilin A3 (R07039, EC 5.4.4.7). Catalysed by hydroperoxy icosatetraenoate dehydratase/isomerase: ALOXE3 (129543367).
* 12(S)-HPETE <=> Hepoxilin B3 (R07040, EC 5.4.4.7). Catalysed by hydroperoxy icosatetraenoate dehydratase/isomerase: ALOXE3.
* 12(S)-HPETE => 12(S)-HETE. 2 Glutathione + 12(S)-HPETE <=> Glutathione disulfide + 12(S)-HETE + H2O (R13043, EC 1.11.1.12). Catalysed by phospholipid-hydroperoxide glutathione peroxidase: GPX4.
* 12(S)-HPETE => 12-OxoETE. 12(S)-HPETE <=> 12-OxoETE + H2O (R13045, EC 4.2.1.152). Catalysed by hydroperoxy icosatetraenoate dehydratase/isomerase: ALOXE3.
* Arachidonate => 12(R)-HPETE. Arachidonate + Oxygen <=> 12(R)-HPETE (R07038, EC 1.13.11.-). Catalysed by arachidonate 12-lipoxygenase (R-type): ALOX12B (129543390).
* 12(R)-HPETE => 12-OxoETE. 12(R)-HPETE <=> 12-OxoETE + H2O (R13044, EC 4.2.1.152). Catalysed by hydroperoxy icosatetraenoate dehydratase/isomerase: ALOXE3.
* Arachidonate => 20-HETE. Arachidonate + [Reduced NADPH---hemoprotein reductase] + Oxygen <=> 20-HETE + [Oxidized NADPH---hemoprotein reductase] + H2O (R07041, EC 1.14.14.80). Catalysed by long-chain fatty acid omega-monooxygenase: CYP2U1 (129561956); long-chain fatty acid omega-monooxygenase: 129540745, 129540761, 129540794, 129540797, 129540799, 129540800, 129540822.
* Arachidonate => 19(S)-HETE. Arachidonate + [Reduced NADPH---hemoprotein reductase] + Oxygen <=> 19(S)-HETE + [Oxidized NADPH---hemoprotein reductase] + H2O (R07046, EC 1.14.14.1, 1.14.14.80, 1.14.14.-). Catalysed by cytochrome P450 family 2 subfamily E1: CYP2E1 (129555934); cytochrome P450 family 2 subfamily J: 129540345, 129540908, 129540938, 129541372, 129541501; long-chain fatty acid omega-monooxygenase: CYP2U1; long-chain fatty acid omega-monooxygenase: 129540745, 129540761, 129540794, 129540797, 129540799, 129540800, 129540822.
* Arachidonate => 14,15-EET. Arachidonate + Oxygen + NADPH + H+ <=> 14,15-EET + NADP+ + H2O (R07048, EC 1.14.14.1). Catalysed by cytochrome P450 family 2 subfamily B: 129546790; cytochrome P450 family 2 subfamily C: 129555150, 129555520, 129555964, 129555969, 129555971, 129555972, 129555974, 129555975; cytochrome P450 family 2 subfamily J: 129540345, 129540908, 129540938, 129541372, 129541501.
* 14,15-EET => 14,15-DHET. 14,15-EET + H2O <=> 14,15-DHET (R07108, EC 3.3.2.10). Catalysed by soluble epoxide hydrolase / lipid-phosphate phosphatase: EPHX2 (129556921).
* Arachidonate => 11,12-EET. Arachidonate + Oxygen + NADPH + H+ <=> 11,12-EET + NADP+ + H2O (R07050, EC 1.14.14.1). Catalysed by cytochrome P450 family 2 subfamily B: 129546790; cytochrome P450 family 2 subfamily C: 129555150, 129555520, 129555964, 129555969, 129555971, 129555972, 129555974, 129555975; cytochrome P450 family 2 subfamily J: 129540345, 129540908, 129540938, 129541372, 129541501; long-chain fatty acid omega-monooxygenase: 129540745, 129540761, 129540794, 129540797, 129540799, 129540800, 129540822.
* 11,12-EET => 11,12-DHET. 11,12-EET + H2O <=> 11,12-DHET (R07109, EC 3.3.2.10). Catalysed by soluble epoxide hydrolase / lipid-phosphate phosphatase: EPHX2.
* Arachidonate => 8,9-EET. Arachidonate + Oxygen + NADPH + H+ <=> 8,9-EET + NADP+ + H2O (R07051, EC 1.14.14.1). Catalysed by cytochrome P450 family 2 subfamily B: 129546790; cytochrome P450 family 2 subfamily C: 129555150, 129555520, 129555964, 129555969, 129555971, 129555972, 129555974, 129555975; cytochrome P450 family 2 subfamily J: 129540345, 129540908, 129540938, 129541372, 129541501.
* 8,9-EET => 8,9-DHET. 8,9-EET + H2O <=> 8,9-DHET (R07110, EC 3.3.2.10). Catalysed by soluble epoxide hydrolase / lipid-phosphate phosphatase: EPHX2.
* Arachidonate => 5,6-EET. Arachidonate + Oxygen + NADPH + H+ <=> 5,6-EET + NADP+ + H2O (R07052, EC 1.14.14.1). Catalysed by cytochrome P450 family 2 subfamily B: 129546790; cytochrome P450 family 2 subfamily C: 129555150, 129555520, 129555964, 129555969, 129555971, 129555972, 129555974, 129555975; cytochrome P450 family 2 subfamily J: 129540345, 129540908, 129540938, 129541372, 129541501.
* 5,6-EET => 5,6-DHET. 5,6-EET + H2O <=> 5,6-DHET (R07111, EC 3.3.2.10). Catalysed by soluble epoxide hydrolase / lipid-phosphate phosphatase: EPHX2.
* Arachidonate => 8(S)-HPETE. Arachidonate + Oxygen <=> 8(S)-HPETE (R07053, EC 1.13.11.-). Catalysed by arachidonate 15-lipoxygenase (second type) / 8-lipoxygenase (S-type): ALOX15B.
* Arachidonate => 16(R)-HETE. Arachidonate + Oxygen + NADPH + H+ <=> 16(R)-HETE + NADP+ + H2O (R07054, EC 1.14.14.1). Catalysed by cytochrome P450 family 2 subfamily C: 129555150, 129555520, 129555964, 129555969, 129555971, 129555972, 129555974, 129555975.
